Clusters of the STRING functional association network
Organism: Papaver somniferum
Each line gives the genes, then the name.

C5167_039781, C5167_016945, C5167_019898, C5167_019897, C5167_019894, C5167_012874, C5167_013827, C5167_004760, C5167_004755, C5167_011298, C5167_048423, C5167_048852, C5167_048847, C5167_048851 -> Oxidoreductase Oye-like, and Cyclin
C5167_036748, C5167_038314, C5167_017578, C5167_017730, C5167_041151, C5167_017525, C5167_017743, C5167_019145, C5167_020902, C5167_012019, C5167_012016, C5167_014326, C5167_004362, C5167_006120, C5167_006595, C5167_024554, C5167_024737, C5167_008375, C5167_008252, C5167_009629, C5167_011363, C5167_033118, C5167_049189, C5167_048827, C5167_050135, C5167_001552, C5167_043032, C5167_044095, C5167_045894, C5167_047410 -> Mixed, incl. Nucleoporin Nup186/Nup192/Nup205, and TPR repeat-containing thioredoxin TTL1-4
C5167_036748, C5167_038314, C5167_041151, C5167_017525, C5167_017743, C5167_020902, C5167_012019, C5167_012016, C5167_014326, C5167_006120, C5167_006595, C5167_024554, C5167_024737, C5167_008375, C5167_009629, C5167_011363, C5167_033118, C5167_049189, C5167_048827, C5167_050135, C5167_001552, C5167_044095, C5167_045894, C5167_047410 -> Mixed, incl. Nucleoporin Nup186/Nup192/Nup205, and Spindle pole body-associated protein Vik1/Cik1, microtubule binding domain
C5167_036748, C5167_038314, C5167_017525, C5167_017743, C5167_012019, C5167_014326, C5167_006120, C5167_024554, C5167_024737, C5167_008375, C5167_009629, C5167_011363, C5167_033118, C5167_049189, C5167_048827, C5167_050135, C5167_044095, C5167_045894, C5167_047410 -> Mixed, incl. Nucleoporin Nup186/Nup192/Nup205, and Chloroplast accumulation movement
C5167_036748, C5167_038314, C5167_017525, C5167_012019, C5167_006120, C5167_024554, C5167_008375, C5167_011363, C5167_049189, C5167_048827, C5167_044095, C5167_045894, C5167_047410 -> Mixed, incl. Chloroplast accumulation movement, and TPR repeat-containing thioredoxin TTL1-4
C5167_036748, C5167_038314, C5167_024554, C5167_008375, C5167_011363, C5167_049189 -> TPR repeat-containing thioredoxin TTL1-4, and ARF-like small GTPases
C5167_039054, C5167_038327, C5167_039509, C5167_014995, C5167_023609, C5167_024510, C5167_008731 -> Mixed, incl. bub1-bub3 complex, and FLC EXPRESSOR/FLX-like
C5167_038891, C5167_020783, C5167_012545, C5167_015127, C5167_005395, C5167_023138, C5167_023197, C5167_009183, C5167_009697, C5167_011704, C5167_000407, C5167_001823, C5167_043469, C5167_044978, C5167_045733 -> Mixed, incl. Dynein light chain type 1, and Calponin homology domain
C5167_038891, C5167_012545, C5167_015127, C5167_005395, C5167_023138, C5167_023197, C5167_009697, C5167_001823, C5167_043469, C5167_045733 -> Dynein light chain type 1, and Calponin homology domain
C5167_038891, C5167_012545, C5167_015127, C5167_023197, C5167_009697 -> Cytoplasmic dynein complex, and Malectin domain
C5167_037805, C5167_037149, C5167_037275, C5167_038267, C5167_038100, C5167_040176, C5167_039419, C5167_016927, C5167_013682, C5167_014021, C5167_004393, C5167_004839, C5167_005965, C5167_004981, C5167_005786, C5167_005964, C5167_022587, C5167_023023, C5167_022742, C5167_023367, C5167_024273, C5167_024651, C5167_010629, C5167_010356, C5167_010920, C5167_032301, C5167_033034, C5167_032571, C5167_033674, C5167_048014, C5167_048507, C5167_032572, C5167_051179, C5167_000735, C5167_000971, C5167_001445, C5167_001533, C5167_002125, C5167_003798, C5167_042418, C5167_003774, C5167_001934, C5167_045035, C5167_045576, C5167_046577, C5167_047200, C5167_047195, C5167_047203, C5167_047055, C5167_047201, C5167_046593, C5167_047197, C5167_047202, C5167_047196, C5167_047199, C5167_047204 -> Structural constituent of cytoskeleton, and Microtubule plus-end binding
C5167_037805, C5167_037149, C5167_037275, C5167_038267, C5167_038100, C5167_040176, C5167_039419, C5167_016927, C5167_013682, C5167_014021, C5167_004393, C5167_004839, C5167_005965, C5167_004981, C5167_005964, C5167_022587, C5167_023023, C5167_022742, C5167_023367, C5167_024273, C5167_024651, C5167_010629, C5167_010356, C5167_033034, C5167_032571, C5167_033674, C5167_048014, C5167_048507, C5167_032572, C5167_000735, C5167_000971, C5167_001445, C5167_001533, C5167_002125, C5167_003798, C5167_042418, C5167_003774, C5167_001934, C5167_045035, C5167_045576, C5167_046577, C5167_047200, C5167_047195, C5167_047203, C5167_047055, C5167_047201, C5167_046593, C5167_047197, C5167_047202, C5167_047196, C5167_047199 -> Tubulin, and Microtubule plus-end binding
C5167_037805, C5167_037149, C5167_040176, C5167_014021, C5167_022742, C5167_010356, C5167_032571, C5167_033674, C5167_048507, C5167_032572, C5167_000971, C5167_001445, C5167_001533, C5167_002125, C5167_003798, C5167_003774, C5167_045035, C5167_045576, C5167_046577, C5167_047200, C5167_047195, C5167_047203, C5167_047055, C5167_047201, C5167_047197, C5167_047202, C5167_047196, C5167_047199 -> Tubulin, and Cilia- and flagella-associated protein 20/CFAP20DC
C5167_037149, C5167_040176, C5167_014021, C5167_022742, C5167_032571, C5167_048507, C5167_032572, C5167_000971, C5167_001445, C5167_002125, C5167_003798, C5167_003774, C5167_045035, C5167_045576, C5167_046577, C5167_047195, C5167_047055, C5167_047201, C5167_047197, C5167_047202, C5167_047196, C5167_047199 -> Tubulin, and Cilia- and flagella-associated protein 20/CFAP20DC
C5167_037149, C5167_022742, C5167_048507, C5167_000971, C5167_001445, C5167_002125, C5167_003798, C5167_003774, C5167_045576, C5167_046577, C5167_047201, C5167_047197, C5167_047202, C5167_047196 -> Structural constituent of cytoskeleton, and Cilia- and flagella-associated protein 20/CFAP20DC
C5167_001445, C5167_002125, C5167_003798, C5167_003774, C5167_047201, C5167_047202, C5167_047196 -> Tubulin
C5167_037149, C5167_022742, C5167_048507, C5167_000971, C5167_045576, C5167_046577, C5167_047197 -> Mixed, incl. Cilia- and flagella-associated protein 20/CFAP20DC, and Beta tubulin
C5167_040176, C5167_014021, C5167_032571, C5167_032572, C5167_045035, C5167_047195, C5167_047055, C5167_047199 -> Tubulin, and Actin, conserved site
C5167_037275, C5167_038267, C5167_038100, C5167_039419, C5167_013682, C5167_004393, C5167_004839, C5167_005965, C5167_005964, C5167_022587, C5167_023023, C5167_023367, C5167_024273, C5167_024651, C5167_010629, C5167_033034, C5167_048014, C5167_000735, C5167_042418, C5167_001934 -> Microtubule plus-end binding, and Tubulin, C-terminal
C5167_037275, C5167_038267, C5167_039419, C5167_013682, C5167_004393, C5167_004839, C5167_022587, C5167_023023, C5167_010629, C5167_033034, C5167_000735, C5167_042418, C5167_001934 -> Tubulin, C-terminal, and Microtubule plus-end binding
C5167_038267, C5167_039419, C5167_023023, C5167_042418, C5167_001934 -> Tubulin/FtsZ family, GTPase domain, and XMAP215 family
C5167_020121, C5167_031781, C5167_033757, C5167_048239, C5167_050087 -> Ras family, and Ras of Complex, Roc, domain of DAPkinase
C5167_037027, C5167_038920, C5167_016857, C5167_017376, C5167_018749, C5167_019286, C5167_019409, C5167_019717, C5167_019657, C5167_020686, C5167_011835, C5167_011947, C5167_013643, C5167_014359, C5167_013627, C5167_005137, C5167_015854, C5167_006634, C5167_006652, C5167_006647, C5167_006651, C5167_023236, C5167_023070, C5167_023042, C5167_008520, C5167_009671, C5167_031938, C5167_032745, C5167_033129, C5167_048670, C5167_048768, C5167_051035, C5167_002681, C5167_003432, C5167_045425, C5167_047677 -> Dynein, and EF-hand, calcium binding motif
C5167_037027, C5167_038920, C5167_017376, C5167_019286, C5167_019409, C5167_020686, C5167_011835, C5167_011947, C5167_013643, C5167_014359, C5167_013627, C5167_005137, C5167_015854, C5167_006647, C5167_006651, C5167_023236, C5167_023070, C5167_023042, C5167_008520, C5167_009671, C5167_031938, C5167_032745, C5167_033129, C5167_048670, C5167_048768, C5167_051035, C5167_002681, C5167_003432, C5167_045425, C5167_047677 -> EF-hand, calcium binding motif, and Dynein
C5167_037027, C5167_038920, C5167_019286, C5167_013627, C5167_005137, C5167_015854, C5167_023236, C5167_023070, C5167_023042, C5167_008520, C5167_009671, C5167_031938, C5167_033129, C5167_048768, C5167_003432, C5167_045425 -> EF-hand, calcium binding motif, and System process
C5167_037027, C5167_013627, C5167_005137, C5167_015854, C5167_023070, C5167_023042, C5167_008520, C5167_033129, C5167_048768, C5167_003432, C5167_045425 -> Regulation of nitric oxide metabolic process, and EF-hand, calcium binding motif
C5167_037027, C5167_013627, C5167_005137, C5167_015854, C5167_023070, C5167_003432 -> Mixed, incl. System process, and Plant mobile domain
C5167_017376, C5167_019409, C5167_020686, C5167_011835, C5167_011947, C5167_013643, C5167_014359, C5167_006647, C5167_006651, C5167_032745, C5167_048670, C5167_051035, C5167_002681, C5167_047677 -> Mixed, incl. Dynein, and Calcium-binding protein KIC/PBP1/KRP1
C5167_017376, C5167_019409, C5167_020686, C5167_011835, C5167_011947, C5167_013643, C5167_032745 -> Mixed, incl. Dynein light chain, type 1/2, conserved site, and Calcium-binding protein KIC/PBP1/KRP1
C5167_016857, C5167_018749, C5167_019717, C5167_019657, C5167_006634, C5167_006652 -> Cytoplasmic dynein complex, and Trichome birefringence-like family
C5167_013348, C5167_005133, C5167_033375, C5167_050274, C5167_002330, C5167_044011 -> Mixed, incl. Redoxin, and Protein phosphatase PTC7 homolog
C5167_036896, C5167_036742, C5167_038990, C5167_038994, C5167_016995, C5167_020621, C5167_015424, C5167_005026, C5167_015435, C5167_005282, C5167_006461, C5167_007172, C5167_023353, C5167_023548, C5167_008411, C5167_009598, C5167_009597, C5167_009593, C5167_009599, C5167_031464, C5167_034030, C5167_033673, C5167_034051, C5167_034544, C5167_048669, C5167_050479, C5167_000926, C5167_001530, C5167_001749, C5167_042833, C5167_045135, C5167_046515, C5167_047207 -> Mixed, incl. Cellulose synthase, and MalT-like TPR region
C5167_036896, C5167_036742, C5167_038994, C5167_016995, C5167_020621, C5167_015424, C5167_005026, C5167_015435, C5167_005282, C5167_006461, C5167_007172, C5167_023353, C5167_023548, C5167_008411, C5167_009598, C5167_009597, C5167_009593, C5167_034030, C5167_033673, C5167_034051, C5167_048669, C5167_050479, C5167_001530, C5167_001749, C5167_042833, C5167_045135, C5167_046515 -> Mixed, incl. MalT-like TPR region, and Cellulose synthase
C5167_036896, C5167_036742, C5167_038994, C5167_016995, C5167_020621, C5167_015424, C5167_005026, C5167_015435, C5167_005282, C5167_006461, C5167_023353, C5167_023548, C5167_008411, C5167_009598, C5167_034030, C5167_033673, C5167_034051, C5167_048669, C5167_001530, C5167_001749, C5167_046515 -> Mixed, incl. MalT-like TPR region, and Tetratricopeptide repeat
C5167_016995, C5167_020621, C5167_015424, C5167_005026, C5167_015435, C5167_023353, C5167_023548, C5167_008411, C5167_034030, C5167_033673, C5167_034051, C5167_048669, C5167_001530, C5167_001749, C5167_046515 -> Mixed, incl. MalT-like TPR region, and Plus-end-directed microtubule motor activity
C5167_015424, C5167_015435, C5167_023548, C5167_034030, C5167_033673, C5167_048669, C5167_001530 -> Mixed, incl. MalT-like TPR region, and Pseudouridine synthase, RsuA/RluB/E/F, conserved site
C5167_016995, C5167_020621, C5167_005026, C5167_023353, C5167_034051 -> Mixed, incl. Kinesin-like protein KIF11-like, and Chloroplast RNA processing
C5167_038241, C5167_039177, C5167_018467, C5167_019968, C5167_020257, C5167_020665, C5167_013860, C5167_015401, C5167_015516, C5167_005350, C5167_005901, C5167_005353, C5167_022432, C5167_022651, C5167_022683, C5167_023437, C5167_007956, C5167_010525, C5167_011532, C5167_031673, C5167_033175, C5167_034210, C5167_035518, C5167_035508, C5167_050131, C5167_001738, C5167_001211, C5167_002754, C5167_002472, C5167_003286, C5167_042761, C5167_044411, C5167_044462, C5167_046880 -> Mixed, incl. Nickel cation binding, and NudC family
C5167_038241, C5167_018467, C5167_019968, C5167_020257, C5167_020665, C5167_015401, C5167_015516, C5167_005350, C5167_005901, C5167_005353, C5167_022432, C5167_022651, C5167_022683, C5167_023437, C5167_007956, C5167_031673, C5167_033175, C5167_034210, C5167_035518, C5167_035508, C5167_050131, C5167_001738, C5167_001211, C5167_002472, C5167_003286, C5167_042761, C5167_044411, C5167_044462 -> Mixed, incl. NudC family, and Nickel cation binding
C5167_020665, C5167_015401, C5167_015516, C5167_005901, C5167_022432, C5167_022651, C5167_022683, C5167_023437, C5167_007956, C5167_031673, C5167_033175, C5167_034210, C5167_035518, C5167_035508, C5167_050131, C5167_001738, C5167_001211, C5167_002472, C5167_003286, C5167_042761, C5167_044411 -> Mixed, incl. NudC family, and Nickel cation binding
